A KEGG organism pathway
Organism: Roseburia intestinalis XB6B4 (Prokaryotes > Bacteria > Clostridia > Roseburia)
The steps and any description are KEGG's general ones. This genome's genes are matched to them by orthology.

## Reactions
* Carbamoyl phosphate => Carbamate. ATP + Carbamate <=> ADP + Carbamoyl phosphate (R01395, EC 2.7.2.2). Catalysed by carbamate kinase: RO1_02920.
* Ammonia => L-Glutamine. ATP + L-Glutamate + Ammonia <=> ADP + Orthophosphate + L-Glutamine (R00253, EC 6.3.1.2). Catalysed by glutamine synthetase: RO1_05130, RO1_24860.
* L-Glutamate <=> Ammonia. L-Glutamate + NADP+ + H2O <=> 2-Oxoglutarate + Ammonia + NADPH + H+ (R00248, EC 1.4.1.13, 1.4.1.4). Catalysed by glutamate dehydrogenase (NADP+): RO1_41920; glutamate synthase (NADPH) large chain: RO1_23620; glutamate synthase (NADPH) small chain: RO1_11110, RO1_23630.
* L-Glutamine => L-Glutamate. 2 L-Glutamate + NADP+ <=> L-Glutamine + 2-Oxoglutarate + NADPH + H+ (R00114, EC 1.4.1.13). Catalysed by glutamate synthase (NADPH) large chain: RO1_23620; glutamate synthase (NADPH) small chain: RO1_11110, RO1_23630.
* CO2 => HCO3-. HCO3- + H+ <=> CO2 + H2O (R10092, EC 4.2.1.1). Catalysed by carbonic anhydrase: RO1_36110.
* Hydroxylamine => Ammonia. Ammonia + NAD+ + H2O <=> Hydroxylamine + NADH + H+ (R00143, EC 1.7.99.1). Catalysed by hydroxylamine reductase: RO1_03190, RO1_26150.
* 2-Nitropropane => Nitrite. Ethylnitronate + Oxygen + Reduced FMN <=> Acetaldehyde + Nitrite + FMN + H2O (R00025, EC 1.13.12.16). Catalysed by nitronate monooxygenase: RO1_10050.

This pathway is Nitrogen metabolism - Roseburia intestinalis XB6B4.
KEGG pathway rix00910
Class: Metabolism > Energy metabolism

The biological process of the nitrogen cycle is a complex interplay among different microorganisms catalyzing different reactions, where nitrogen is found in various oxidation states ranging from +5 in nitrate to -3 in ammonia. The core nitrogen cycle involves four reduction pathways and two oxidation pathways. Nitrogen fixation is the process of reducing atmospheric molecular nitrogen to ammonia, a biologically useful reduced form incorporated into amino acids and other vital compounds. The ability of fixing atmospheric nitrogen by the nitrogenase enzyme complex is present in restricted prokaryotes (diazotrophs). The other reduction pathways are assimilatory nitrate reduction and dissimilatory nitrate reduction both for conversion to ammonia, and denitrification. Denitrification is a respiration in which nitrate or nitrite is reduced as a terminal electron acceptor under low oxygen or anoxic conditions, producing gaseous nitrogen compounds (N2, NO and N2O) to the atmosphere. The two oxidation pathways are nitrification and anaerobic ammonium oxidation (anammox). Nitrification is the oxidation of ammonia (NH3) with oxygen into nitrite followed by the oxidation of nitrite into nitrate. The first step is performed by ammonia-oxidizing microorganisms (e.g., Nitrosomonas and Nitrosococcus) and the second step by nitrite-oxidizing microorganisms (e.g., Nitrobacter). Anammox is a biochemical process of oxidizing ammonium (NH4+) into dinitrogen gas (N2) using nitrite as an electron acceptor. It occurs in the anammoxosome, a membrane bound compartment inside the cytoplasm, of anammox bacteria (e.g., Planctomycetes).
